Pathway: C5-Branched dibasic acid metabolism - Sphingosinithalassobacter sp. LHW66-3
KEGG pathway splw00660
Organism: Sphingosinithalassobacter sp. LHW66-3 (Prokaryotes > Bacteria > Alphaproteobacteria > Sphingosinithalassobacter)
Derived from the reference map by orthology, which does not show that the pathway is active here.
Only part of this genome's gene assignments is listed here.
Class: Metabolism > Carbohydrate metabolism

[Reactions]
Itaconate <=> Itaconyl-CoA. ATP + Itaconate + CoA <=> ADP + Orthophosphate + Itaconyl-CoA (R02404, EC 6.2.1.5). Catalysed by succinyl-CoA synthetase alpha subunit: sucD (ACQ450_12565); succinyl-CoA synthetase beta subunit: sucC (ACQ450_10475).
